A KEGG organism pathway
Organism: Kerstersia gyiorum (Prokaryotes > Bacteria > Betaproteobacteria > Kerstersia)
The steps and any description are KEGG's general ones. This genome's genes are matched to them by orthology.

## Reactions
- Benzaldehyde => Benzoate. Benzaldehyde + NAD+ + H2O <=> Benzoate + NADH + H+ (R01419, EC 1.2.1.28). Catalysed by benzaldehyde dehydrogenase (NAD): EHF36_13905.
- Toluene => o-Cresol. Toluene + Oxygen + NADH + H+ <=> o-Cresol + NAD+ + H2O (R03560, EC 1.14.13.243). Catalysed by phenol/toluene 2-monooxygenase (NADH) P3/A3: EHF36_04935; phenol/toluene 2-monooxygenase (NADH) P1/A1: EHF36_04945; phenol/toluene 2-monooxygenase (NADH) P2/A2: EHF36_04940; phenol/toluene 2-monooxygenase (NADH) P4/A4: EHF36_04930; phenol/toluene 2-monooxygenase (NADH) P5/A5: EHF36_04925; phenol/toluene 2-monooxygenase (NADH) P0/A0: EHF36_04950.
- o-Cresol => 2,3-Dihydroxytoluene. o-Cresol + Oxygen + NADH + H+ <=> 2,3-Dihydroxytoluene + NAD+ + H2O (R03608, EC 1.14.13.243). Catalysed by phenol/toluene 2-monooxygenase (NADH) P3/A3: EHF36_04935; phenol/toluene 2-monooxygenase (NADH) P1/A1: EHF36_04945; phenol/toluene 2-monooxygenase (NADH) P2/A2: EHF36_04940; phenol/toluene 2-monooxygenase (NADH) P4/A4: EHF36_04930; phenol/toluene 2-monooxygenase (NADH) P5/A5: EHF36_04925; phenol/toluene 2-monooxygenase (NADH) P0/A0: EHF36_04950.
- 3-Hydroxybenzaldehyde => 3-Hydroxybenzoate. 3-Hydroxybenzaldehyde + NAD+ + H2O <=> 3-Hydroxybenzoate + NADH + H+ (R07667, EC 1.2.1.28). Catalysed by benzaldehyde dehydrogenase (NAD): EHF36_13905.
- 4-Hydroxybenzaldehyde => 4-Hydroxybenzoate. 4-Hydroxybenzaldehyde + NAD+ + H2O <=> 4-Hydroxybenzoate + NADH + H+ (R01293, EC 1.2.1.28). Catalysed by benzaldehyde dehydrogenase (NAD): EHF36_13905.
- 3-Chloro-2-methyldienelactone => 3-Chloro-2-methylmaleylacetate. 3-Chloro-2-methyldienelactone + H2O <=> 3-Chloro-2-methylmaleylacetate (R09220, EC 3.1.1.45). Catalysed by carboxymethylenebutenolidase: EHF36_11250.
- 2-Chloro-5-methyl-cis-dienelactone => 2-Chloro-5-methylmaleylacetate. 2-Chloro-5-methyl-cis-dienelactone + H2O <=> 2-Chloro-5-methylmaleylacetate (R09222, EC 3.1.1.45). Catalysed by carboxymethylenebutenolidase: EHF36_11250.

Name of this pathway: Toluene degradation - Kerstersia gyiorum
KEGG pathway kgy00623
Class: Metabolism > Xenobiotics biodegradation and metabolism
